Riboflavin metabolism - Symmachiella dynata
KEGG pathway sdyn00740
Organism: Symmachiella dynata (Prokaryotes > Bacteria > Planctomycetota > Symmachiella)
Projected from a reference pathway through KEGG orthologs, so not all of it need apply to this organism.
Class: Metabolism > Metabolism of cofactors and vitamins

[Riboflavin biosynthesis, plants and bacteria, GTP => riboflavin/FMN/FAD (module M00125, partly present)]
1. GTP => 2,5-Diamino-6-(5-phospho-D-ribosylamino)pyrimidin-4(3H)-one. GTP + 4 H2O <=> Formate + 2,5-Diamino-6-(5-phospho-D-ribosylamino)pyrimidin-4(3H)-one + 2 Orthophosphate (R00425, EC 3.5.4.25). Catalysed by 3,4-dihydroxy 2-butanone 4-phosphate synthase / GTP cyclohydrolase II: ribBA (Mal52_26360).
2. 2,5-Diamino-6-(5-phospho-D-ribosylamino)pyrimidin-4(3H)-one => 5-Amino-6-(5'-phosphoribosylamino)uracil. 2,5-Diamino-6-(5-phospho-D-ribosylamino)pyrimidin-4(3H)-one + H2O <=> 5-Amino-6-(5'-phosphoribosylamino)uracil + Ammonia (R03459, EC 3.5.4.26). Catalysed by diaminohydroxyphosphoribosylaminopyrimidine deaminase / 5-amino-6-(5-phosphoribosylamino)uracil reductase: ribD (Mal52_50970).
3. 5-Amino-6-(5'-phosphoribosylamino)uracil => 5-Amino-6-(5'-phospho-D-ribitylamino)uracil. 5-Amino-6-(5'-phospho-D-ribitylamino)uracil + NADP+ <=> 5-Amino-6-(5'-phosphoribosylamino)uracil + NADPH + H+ (R03458, EC 1.1.1.193). Catalysed by diaminohydroxyphosphoribosylaminopyrimidine deaminase / 5-amino-6-(5-phosphoribosylamino)uracil reductase: ribD.
4. 5-Amino-6-(5'-phospho-D-ribitylamino)uracil => 5-Amino-6-(1-D-ribitylamino)uracil. Reaction R07280. No gene is listed for this step.
5. New starting compound: D-Ribulose 5-phosphate => L-3,4-Dihydroxybutan-2-one 4-phosphate. D-Ribulose 5-phosphate <=> L-3,4-Dihydroxybutan-2-one 4-phosphate + Formate (R07281, EC 4.1.99.12). Catalysed by 3,4-dihydroxy 2-butanone 4-phosphate synthase / GTP cyclohydrolase II: ribBA.
6. 5-Amino-6-(1-D-ribitylamino)uracil + L-3,4-Dihydroxybutan-2-one 4-phosphate => 6,7-Dimethyl-8-(D-ribityl)lumazine. 5-Amino-6-(1-D-ribitylamino)uracil + L-3,4-Dihydroxybutan-2-one 4-phosphate <=> 6,7-Dimethyl-8-(D-ribityl)lumazine + 2 H2O + Orthophosphate (R04457, EC 2.5.1.78). Catalysed by 6,7-dimethyl-8-ribityllumazine synthase: ribH (Mal52_26490).
7. 6,7-Dimethyl-8-(D-ribityl)lumazine => Riboflavin. 2 6,7-Dimethyl-8-(D-ribityl)lumazine <=> Riboflavin + 5-Amino-6-(1-D-ribitylamino)uracil (R00066, EC 2.5.1.9). Catalysed by riboflavin synthase: ribE (Mal52_15960).
8. Riboflavin => FMN. ATP + Riboflavin <=> ADP + FMN (R00549, EC 2.7.1.26). Catalysed by riboflavin kinase / FMN adenylyltransferase: ribF (Mal52_06830).
9. FMN => FAD. ATP + FMN <=> Diphosphate + FAD (R00161, EC 2.7.7.2). Catalysed by riboflavin kinase / FMN adenylyltransferase: ribF.

[Further reactions]
  Dimethylallyl phosphate + Reduced FMN => Prenylated FMNH2. Dimethylallyl phosphate + Reduced FMN <=> Prenylated FMNH2 + Orthophosphate (R11225, EC 2.5.1.129). Catalysed by flavin prenyltransferase: Mal52_47510.
  Dimethylallyl diphosphate => Dimethylallyl phosphate. Dimethylallyl diphosphate + H2O <=> Dimethylallyl phosphate + Orthophosphate (R12896, EC 3.6.1.-). Catalysed by ADP-ribose diphosphatase: nudF (Mal52_52510).
